Organism: Sphingomonas taxi ATCC 55669, genome GCF_000764535.1 (Alphaproteobacteria); 1 of 1 orthologous groups of one pathway present.

- Eda, 2-keto-3-deoxy-6-phosphogluconate aldolase (COG0800; EC 4.1.2.14): MC45_RS04325 (WP_038659972.1, 201 aa), MC45_RS07845 (WP_038661562.1, 212 aa)

Pathway or system: Entner-Doudoroff pathway.
